Protein neddylation in Chondrus crispus

Class: Protein modification. Proteins placed by automatic annotation (unreviewed entries).

Other members. Genes: CHC_T00008644001 (R7Q1I8)
